Notch signaling pathway - Bombus terrestris (buff-tailed bumblebee)
KEGG pathway bter04330
Organism: Bombus terrestris (buff-tailed bumblebee) (Eukaryotes > Animals > Insects > Hymenoptera)
The steps and any description are KEGG's general ones. This genome's genes are matched to them by orthology.
Class: Environmental Information Processing > Signal transduction

[Interactions and regulation (reference wiring, genes placed by orthology)]
fng activates and inhibits N.
N activates dx.
N is linked to Su(H) via Notch intracellular domain.
Su(H) binds Bx42.
Su(H) induces expression of Hey.
Delta activates N.
Ser activates and inhibits N.
Tace activates N.
numb inhibits N.
The complex of aph-1 + Psn + pen-2 + Nct activates N.
The complex of KAT2A/100650829 [EP300] + mam activates Su(H).
dsh inhibits N.
100642196 [SPEN] inhibits Su(H).
The complex of HDAC1 + CtBP inhibits Su(H).
The complex of HDAC1 + gro/100647968 [GRO]/100643198 [GRO] inhibits Su(H).
The complex of HDAC1 + 100649061 [CIR] inhibits Su(H).

[Genes]
Delta (100648761): neurogenic locus protein delta [K06051]
Ser (100649805): protein jagged-1 [K06052]
fng (100648290): fringe glycosyltransferase [K05948; EC 2.4.1.222]
N (100645932): neurogenic locus Notch protein [K02599]
Su(H) (100650320): suppressor of hairless protein [K06053]
Hey (100648331): hairy/enhancer-of-split related with YRPW motif protein [K09091]
dsh (100647590): segment polarity protein dishevelled homolog DVL-3 isoform X1 [K02353]
numb (100649775): protein numb isoform X1 [K06057]
dx (100646984): LOW QUALITY PROTEIN: protein deltex [K06058; EC 2.3.2.27]
Tace (100645870): ADAM 17-like protease [K06059; EC 3.4.24.86]
Psn (100648974): presenilin-1 isoform X2 [K04505; EC 3.4.23.-]
pen-2 (100648994): gamma-secretase subunit pen-2 [K06170]
Nct (100646358): nicastrin isoform X3 [K06171]
aph-1 (100648972): LOW QUALITY PROTEIN: gamma-secretase subunit Aph-1 [K06172]
mam (100648747): neurogenic protein mastermind isoform X3 [K06061]
100650829: LOW QUALITY PROTEIN: histone acetyltransferase p300 [K04498; EC 2.3.1.48]
KAT2A (100648411): histone acetyltransferase KAT2A [K06062; EC 2.3.1.48]
Bx42 (100650365): LOW QUALITY PROTEIN: puff-specific protein Bx42 [K06063]
CtBP (100648677): C-terminal-binding protein [K04496; EC 1.1.1.428]
gro (100643077): protein groucho isoform X4 [K04497]
100647968: protein groucho-1 isoform X1 [K04497]
100643198: protein groucho-1 [K04497]
100649061: corepressor interacting with RBPJ 1 [K06066]
100642196: protein split ends isoform X1 [K25100]
HDAC1 (100642763): histone deacetylase Rpd3 [K06067; EC 3.5.1.98]
